Methylglyoxal degradation in Sphingomonas jatrophae

Class: Secondary metabolite metabolism. Proteins placed by automatic annotation (unreviewed entries).

Sub-pathway: (R)-lactate from methylglyoxal
Step 2 of 2: hydroxyacylglutathione hydrolase (EC 3.1.2.6). Genes: gloB (SAMN05192580_0319, A0A1I6JIV1)
  an S-(2-hydroxyacyl)glutathione + H2O = a 2-hydroxy carboxylate + glutathione + H(+) [RHEA:21864]
